L-threonine biosynthesis in Shewanella baltica OS155

Class: Amino-acid biosynthesis. Proteins placed by automatic annotation (unreviewed entries).

Sub-pathway: L-threonine from L-aspartate
Step 1 of 5: aspartate kinase (EC 2.7.2.4). Genes: Sbal_0788 (A3D0Q0), Sbal_3114 (A3D782)
  L-aspartate + ATP = 4-phospho-L-aspartate + ADP [RHEA:23776]
Step 1 of 5: aspartate kinase (EC 2.7.2.4); homoserine dehydrogenase (EC 1.1.1.3). Genes: Sbal_1227 (A3D1Y2), Sbal_3775 (A3D935)
  L-aspartate + ATP = 4-phospho-L-aspartate + ADP [RHEA:23776]
  L-homoserine + NAD(+) = L-aspartate 4-semialdehyde + NADH + H(+) [RHEA:15757]
  L-homoserine + NADP(+) = L-aspartate 4-semialdehyde + NADPH + H(+) [RHEA:15761]
Step 2 of 5: aspartate-semialdehyde dehydrogenase (EC 1.2.1.11). Genes: asd (Sbal_2744, A3D668)
  L-aspartate 4-semialdehyde + phosphate + NADP(+) = 4-phospho-L-aspartate + NADPH + H(+) [RHEA:24284]
Step 4 of 5: homoserine kinase (EC 2.7.1.39). Genes: thrB (Sbal_1228, A3D1Y3)
  L-homoserine + ATP = O-phospho-L-homoserine + ADP + H(+) [RHEA:13985]
Step 5 of 5: threonine synthase (EC 4.2.3.1). Genes: Sbal_1229 (A3D1Y4)
  O-phospho-L-homoserine + H2O = L-threonine + phosphate [RHEA:10840]
